Organism: Pisum sativum

Inferred computationally, by protein orthology, from the curated rice pathway; names of forms and residue numbers follow that pathway's proteins.

Steps (the source gives no order; links and order are inferred where one step's product is used by another):

Step 1: HOX12/OsGT1 transcription in seedling
Outputs: HOX12/ OsGT1 (Psat2g161280)
Takes place in: nucleoplasm
Next: step 2

Step 2: Expression of EUI1
Outputs: Homologues of CYP714D1/EUI1
Takes place in: endoplasmic reticulum membrane
Activated by: HOX12/ OsGT1 (Psat2g161280) [nucleoplasm]
Where:
  Homologues of CYP714D1/EUI1 = any of CYP714D1/EUI1 (Psat1g127560), CYP714D1/EUI1 (Psat1g127640), CYP714D1/EUI1 (Psat5g070280)
Next: step 3

Step 3: deactivation (epoxydation) of GA4 by EUI1
GA4 [cytosol] => 16alpha,17-epoxy GA4
Catalysed by: Homologues of CYP714D1/EUI1 [endoplasmic reticulum membrane], monooxygenase activity
Where:
  GA4 = gibberellin A4

Step 4: Transcription of DWARF 14 (D14)
Outputs: Psat6g018360
Takes place in: nucleoplasm

Step 5: Expression of DWARF3
Outputs: Psat7g136560
Takes place in: nucleoplasm
Leads on, in another pathway, to: DWARF3 (D3) [nucleoplasm]->D53/D3 complex [nucleoplasm]

Step 6: Positive regulation of ABA biosynthesis enzyme NCED1
Outputs: NCED1 (Psat2g145560)
Takes place in: plastid

Members (7): Psat1g127560, Psat1g127640, Psat2g145560, Psat2g161280, Psat5g070280, Psat6g018360, Psat7g136560

Name of the pathway: Strigolactone-mediated axillary bud dormancy and suppression of tillering
Plant Reactome R-PSA-9924511; GO: gravitropism (GO:0009630)

Part of: Shoot gravitropism: development, growth, and architecture of shoot in response to gravity